Organism: Salvia bowleyana
Source: MapMan bin assignment (PLAZA 5.0)

Genes assigned to this bin (2):
- SalBow3G3920
- SalBow4G2517

MapMan bin: Chromatin organisation > post-translational histone modification > histone lysine methylation > COMPASS histone trimethylation complex > component WDR5
Identifier: 12.3.3.1.3
Parent bin: Chromatin organisation > post-translational histone modification > histone lysine methylation > COMPASS histone trimethylation complex
